Organism: Serinicoccus chungangensis. Proteins placed by automatic annotation (unreviewed entries).

Other members. Genes: AVL62_00610 (A0A0W8I501)

Pathway: L-methionine biosynthesis via salvage pathway (amino-acid biosynthesis) in Serinicoccus chungangensis.
